MapMan bin: Chromatin organisation > nucleosome remodeling > SWI/SNF chromatin remodeling complexes > BAF-type modules > component BCL7B
Species: Carpinus fangiana
Database: MapMan bin assignment (PLAZA 5.0)
Identifier: 12.4.1.2.3
Parent bin: Chromatin organisation > nucleosome remodeling > SWI/SNF chromatin remodeling complexes > BAF-type modules

Genes assigned to this bin (2):
- Cfa000116
- Cfa020278
